# Porphyrin metabolism - Burkholderia thailandensis E254
KEGG pathway bthe00860
Organism: Burkholderia thailandensis E254 (Prokaryotes > Bacteria > Betaproteobacteria > Burkholderia)
The steps and any description are KEGG's general ones. This genome's genes are matched to them by orthology.
Class: Metabolism > Metabolism of cofactors and vitamins

[Heme biosynthesis, plants and bacteria, glutamate => heme (module M00121, complete in this genome)]
Step 1: L-Glutamate => L-Glutamyl-tRNA(Glu). tRNA(Glu) + L-Glutamate + ATP <=> L-Glutamyl-tRNA(Glu) + Diphosphate + AMP (R05578, EC 6.1.1.17). Catalysed by glutamyl-tRNA synthetase: gltX (BTN_3099).
Step 2: L-Glutamyl-tRNA(Glu) => (S)-4-Amino-5-oxopentanoate. L-Glutamyl-tRNA(Glu) + NADPH + H+ <=> (S)-4-Amino-5-oxopentanoate + tRNA(Glu) + NADP+ (R04109, EC 1.2.1.70). Catalysed by glutamyl-tRNA reductase: hemA (BTN_630).
Step 3: (S)-4-Amino-5-oxopentanoate => 5-Aminolevulinate. 5-Aminolevulinate <=> (S)-4-Amino-5-oxopentanoate (R02272, EC 5.4.3.8). Catalysed by glutamate-1-semialdehyde 2,1-aminomutase: hemL (BTN_176), BTN_4663.
Step 4: 5-Aminolevulinate => Porphobilinogen. 2 5-Aminolevulinate <=> Porphobilinogen + 2 H2O (R00036, EC 4.2.1.24). Catalysed by porphobilinogen synthase: BTN_743.
Step 5: Porphobilinogen => Hydroxymethylbilane. 4 Porphobilinogen + H2O <=> Hydroxymethylbilane + 4 Ammonia (R00084, EC 2.5.1.61). Catalysed by hydroxymethylbilane synthase: hemC (BTN_1882).
Step 6: Hydroxymethylbilane => Uroporphyrinogen III. Hydroxymethylbilane <=> Uroporphyrinogen III + H2O (R03165, EC 4.2.1.75). Catalysed by uroporphyrinogen III methyltransferase / synthase: BTN_1883.
Step 7: Uroporphyrinogen III => Coproporphyrinogen III. Uroporphyrinogen III <=> Coproporphyrinogen III + 4 CO2 (R03197, EC 4.1.1.37). Catalysed by uroporphyrinogen decarboxylase: hemE (BTN_984).
Step 8: Coproporphyrinogen III => Protoporphyrinogen IX. Coproporphyrinogen III + Oxygen <=> Protoporphyrinogen IX + 2 CO2 + 2 H2O (R03220, EC 1.3.3.3). Catalysed by coproporphyrinogen III oxidase: BTN_2023. Alternatively: Coproporphyrinogen III + 2 S-Adenosyl-L-methionine <=> Protoporphyrinogen IX + 2 CO2 + 2 L-Methionine + 2 5'-Deoxyadenosine (R06895, EC 1.3.98.3). Catalysed by oxygen-independent coproporphyrinogen III oxidase: hemN (BTN_205), hemN (BTN_3284).
Step 9: Protoporphyrinogen IX => Protoporphyrin. Protoporphyrinogen IX + 3 Acceptor <=> Protoporphyrin + 3 Reduced acceptor (R12605, EC 1.3.99.-). Catalysed by protoporphyrinogen IX oxidase: BTN_4609, BTN_480.
Step 10: Protoporphyrin => Heme. Protoporphyrin + Fe2+ <=> Heme + 2 H+ (R00310, EC 4.98.1.1). Catalysed by protoporphyrin/coproporphyrin ferrochelatase: hemH (BTN_392).

[Cobalamin biosynthesis, cobyrinate a,c-diamide => cobalamin (module M00122, complete in this genome)]
Step 1: Cob(II)yrinate a,c diamide => Adenosyl cobyrinate a,c diamide. 2 ATP + 2 Cob(II)yrinate a,c diamide + [Reduced NADPH---hemoprotein reductase] <=> 2 Triphosphate + 2 Adenosyl cobyrinate a,c diamide + [Oxidized NADPH---hemoprotein reductase] (R12184, EC 2.5.1.17). Catalysed by cob(I)alamin adenosyltransferase: BTN_402; cob(I)alamin adenosyltransferase: cobO (BTN_2677).
Step 2: Adenosyl cobyrinate a,c diamide => Adenosyl cobyrinate hexaamide. Adenosyl cobyrinate a,c diamide + 4 L-Glutamine + 4 ATP + 4 H2O <=> Adenosyl cobyrinate hexaamide + 4 L-Glutamate + 4 Orthophosphate + 4 ADP (R05225, EC 6.3.5.10). Catalysed by adenosylcobyric acid synthase: cobQ (BTN_1855).
Step 3: Adenosyl cobyrinate hexaamide => Adenosyl cobinamide. ATP + Adenosyl cobyrinate hexaamide + (R)-1-Aminopropan-2-ol <=> ADP + Orthophosphate + Adenosyl cobinamide (R07302, EC 6.3.1.10). Catalysed by cobalamin biosynthesis protein CobC: BTN_1852; adenosylcobinamide-phosphate synthase: cobD (BTN_1853), BTN_48.
Step 4: Adenosyl cobinamide => Adenosyl cobinamide phosphate. Adenosyl cobinamide + ATP <=> Adenosyl cobinamide phosphate + ADP (R05221, EC 2.7.1.156). Catalysed by adenosylcobinamide kinase / adenosylcobinamide-phosphate guanylyltransferase: BTN_1854. Alternatively: Adenosyl cobinamide + GTP <=> Adenosyl cobinamide phosphate + GDP (R06558, EC 2.7.1.156). Catalysed by adenosylcobinamide kinase / adenosylcobinamide-phosphate guanylyltransferase: BTN_1854.
- Alternative to steps 3-4: Adenosyl cobyrinate hexaamide => Adenosyl cobinamide phosphate. Adenosyl cobyrinate hexaamide + D-1-Aminopropan-2-ol O-phosphate + ATP <=> Adenosyl cobinamide phosphate + ADP + Orthophosphate (R06529, EC 6.3.1.10). Catalysed by cobalamin biosynthesis protein CobC: BTN_1852; adenosylcobinamide-phosphate synthase: cobD, BTN_48.
Step 5: Adenosyl cobinamide phosphate => Adenosine-GDP-cobinamide. Adenosyl cobinamide phosphate + GTP <=> Adenosine-GDP-cobinamide + Diphosphate (R05222, EC 2.7.7.62). Catalysed by adenosylcobinamide kinase / adenosylcobinamide-phosphate guanylyltransferase: BTN_1854.
Step 6: New starting compound: Dimethylbenzimidazole => N1-(5-Phospho-alpha-D-ribosyl)-5,6-dimethylbenzimidazole. Nicotinate D-ribonucleotide + Dimethylbenzimidazole <=> Nicotinate + N1-(5-Phospho-alpha-D-ribosyl)-5,6-dimethylbenzimidazole + H+ (R04148, EC 2.4.2.21). Catalysed by nicotinate-nucleotide--dimethylbenzimidazole phosphoribosyltransferase: cobT (BTN_1848).
Step 7: N1-(5-Phospho-alpha-D-ribosyl)-5,6-dimethylbenzimidazole => alpha-Ribazole. N1-(5-Phospho-alpha-D-ribosyl)-5,6-dimethylbenzimidazole + H2O <=> alpha-Ribazole + Orthophosphate (R04594, EC 3.1.3.73). Catalysed by alpha-ribazole phosphatase: cobC (BTN_1850).
Step 8: Adenosine-GDP-cobinamide + alpha-Ribazole => Cobamide coenzyme. Cobamide coenzyme + GMP <=> Adenosine-GDP-cobinamide + alpha-Ribazole (R05223, EC 2.7.8.26). Catalysed by adenosylcobinamide-GDP ribazoletransferase: BTN_1849.

[Cobalamin biosynthesis, anaerobic, uroporphyrinogen III => sirohydrochlorin => cobyrinate a,c-diamide (module M00924, partly present)]
Step 1: Uroporphyrinogen III => Precorrin 2. 2 S-Adenosyl-L-methionine + Uroporphyrinogen III <=> 2 S-Adenosyl-L-homocysteine + Precorrin 2 (R03194, EC 2.1.1.107). Catalysed by uroporphyrin-III C-methyltransferase: cobA (BTN_1830), cobA (BTN_3766); uroporphyrinogen III methyltransferase / synthase: BTN_1883.
Step 2: Precorrin 2 => Sirohydrochlorin. Reaction R03947. No gene is listed for this step.
Step 3: Sirohydrochlorin => Cobalt-sirohydrochlorin. Sirohydrochlorin + Cobalt ion <=> Cobalt-sirohydrochlorin + 2 H+ (R05807, EC 4.99.1.3). Catalysed by sirohydrochlorin cobaltochelatase: BTN_1831.
Step 4: Cobalt-sirohydrochlorin => Cobalt-factor III. Cobalt-sirohydrochlorin + S-Adenosyl-L-methionine <=> Cobalt-factor III + S-Adenosyl-L-homocysteine (R05808, EC 2.1.1.151). Catalysed by precorrin-2/cobalt-factor-2 C20-methyltransferase: cobI (BTN_2689).
Step 5: Cobalt-factor III => Cobalt-precorrin 4. S-Adenosyl-L-methionine + Cobalt-factor III + Reduced acceptor <=> S-Adenosyl-L-homocysteine + Cobalt-precorrin 4 + Acceptor (R11580, EC 2.1.1.272). Catalysed by cobalt-precorrin 5A hydrolase / cobalt-factor III methyltransferase / precorrin-3B C17-methyltransferase: cobJ (BTN_2688).
Step 6: Cobalt-precorrin 4 => Cobalt-precorrin 5A. Cobalt-precorrin 4 + S-Adenosyl-L-methionine <=> Cobalt-precorrin 5A + S-Adenosyl-L-homocysteine (R05810, EC 2.1.1.271). Catalysed by precorrin-4/cobalt-precorrin-4 C11-methyltransferase: cobM (BTN_2694).
Step 7: Cobalt-precorrin 5A => Cobalt-precorrin 5B. Cobalt-precorrin 5A + H2O <=> Cobalt-precorrin 5B + Acetaldehyde (R07772, EC 3.7.1.12). Catalysed by cobalt-precorrin 5A hydrolase: BTN_2678; cobalt-precorrin 5A hydrolase / cobalt-factor III methyltransferase / precorrin-3B C17-methyltransferase: cobJ.
Step 8: Cobalt-precorrin 5B => Cobalt-precorrin 6. Cobalt-precorrin 5B + S-Adenosyl-L-methionine <=> Cobalt-precorrin 6 + S-Adenosyl-L-homocysteine (R07773, EC 2.1.1.195). Catalysed by cobalt-precorrin-5B (C1)-methyltransferase: cbiD (BTN_2692).
Step 9: Cobalt-precorrin 6 => Cobalt-dihydro-precorrin 6. Cobalt-precorrin 6 + NADH + H+ <=> Cobalt-dihydro-precorrin 6 + NAD+ (R05812, EC 1.3.1.106). Catalysed by precorrin-6A/cobalt-precorrin-6A reductase: BTN_2693.
Step 10: Cobalt-dihydro-precorrin 6 => Cobalt-precorrin 7. Cobalt-dihydro-precorrin 6 + S-Adenosyl-L-methionine <=> Cobalt-precorrin 7 + S-Adenosyl-L-homocysteine + CO2 (R07774, EC 2.1.1.196). Catalysed by precorrin-6B C5,15-methyltransferase / cobalt-precorrin-6B C5,C15-methyltransferase: cbiT (BTN_2691).
Step 11: Cobalt-precorrin 7 => Cobalt-precorrin 8. Cobalt-precorrin 7 + S-Adenosyl-L-methionine <=> Cobalt-precorrin 8 + S-Adenosyl-L-homocysteine (R07775, EC 2.1.1.289). Catalysed by precorrin-6B C5,15-methyltransferase / cobalt-precorrin-6B C5,C15-methyltransferase: cbiT.
Step 12: Cobalt-precorrin 8 => Cobyrinate. Reaction R05814. No gene is listed for this step.
Step 13: Cobyrinate => Cob(II)yrinate a,c diamide. Cobyrinate + 2 L-Glutamine + 2 ATP + 2 H2O <=> Cob(II)yrinate a,c diamide + 2 L-Glutamate + 2 ADP + 2 Orthophosphate (R05815, EC 6.3.5.11). Catalysed by cobyrinic acid a,c-diamide synthase: BTN_2676.

[Cobalamin biosynthesis, aerobic, uroporphyrinogen III => precorrin 2 => cobyrinate a,c-diamide (module M00925, partly present)]
Step 1: Uroporphyrinogen III => Precorrin 2. Reaction R03194 (cobA, BTN_1883), as in step 1 of module M00924.
Step 2: Precorrin 2 => Precorrin 3A. S-Adenosyl-L-methionine + Precorrin 2 <=> S-Adenosyl-L-homocysteine + Precorrin 3A + H+ (R03948, EC 2.1.1.130). Catalysed by precorrin-2/cobalt-factor-2 C20-methyltransferase: cobI.
Step 3: Precorrin 3A => Precorrin 3B. Precorrin 3A + Oxygen + NADH + H+ <=> Precorrin 3B + NAD+ + H2O (R05217, EC 1.14.13.83). Catalysed by precorrin-3B synthase: cobG (BTN_2690).
Step 4: Precorrin 3B => Precorrin 4. S-Adenosyl-L-methionine + Precorrin 3B <=> S-Adenosyl-L-homocysteine + Precorrin 4 (R05180, EC 2.1.1.131). Catalysed by cobalt-precorrin 5A hydrolase / cobalt-factor III methyltransferase / precorrin-3B C17-methyltransferase: cobJ.
Step 5: Precorrin 4 => Precorrin 5. S-Adenosyl-L-methionine + Precorrin 4 <=> S-Adenosyl-L-homocysteine + Precorrin 5 (R05181, EC 2.1.1.133). Catalysed by precorrin-4/cobalt-precorrin-4 C11-methyltransferase: cobM.
Step 6: Precorrin 5 => Precorrin 6X. Reaction R05219. No gene is listed for this step.
Step 7: Precorrin 6X => Precorrin 6Y. Precorrin 6Y + NADP+ <=> Precorrin 6X + NADPH + H+ (R05150, EC 1.3.1.54). Catalysed by precorrin-6A/cobalt-precorrin-6A reductase: BTN_2693.
Step 8: Precorrin 6Y => Precorrin 8X. 2 S-Adenosyl-L-methionine + Precorrin 6Y <=> 2 S-Adenosyl-L-homocysteine + Precorrin 8X + CO2 (R05149, EC 2.1.1.132). Catalysed by precorrin-6B C5,15-methyltransferase / cobalt-precorrin-6B C5,C15-methyltransferase: cbiT.
Step 9: Precorrin 8X => Hydrogenobyrinate. Reaction R05177. No gene is listed for this step.
Step 10: Hydrogenobyrinate => Hydrogenobyrinate a,c diamide. Hydrogenobyrinate + 2 L-Glutamine + 2 ATP + 2 H2O <=> Hydrogenobyrinate a,c diamide + 2 Orthophosphate + 2 L-Glutamate + 2 ADP (R05224, EC 6.3.5.9). Catalysed by cobyrinic acid a,c-diamide synthase: BTN_2676.
Step 11: Hydrogenobyrinate a,c diamide => Cob(II)yrinate a,c diamide. Hydrogenobyrinate a,c diamide + Cobalt ion + ATP + H2O <=> Cob(II)yrinate a,c diamide + Orthophosphate + ADP + H+ (R05227, EC 6.6.1.2). Catalysed by cobaltochelatase CobN: cobN (BTN_2682).

[Further reactions]
- Coproporphyrin III => Fe-coproporphyrin III. Fe-coproporphyrin III + 2 H+ <=> Coproporphyrin III + Fe2+ (R11329, EC 4.99.1.9). Catalysed by protoporphyrin/coproporphyrin ferrochelatase: hemH.
- Cob(I)yrinate a,c diamide => Adenosyl cobyrinate a,c diamide. Cob(I)yrinate a,c diamide + ATP <=> Adenosyl cobyrinate a,c diamide + Triphosphate (R05220, EC 2.5.1.17). Catalysed by cob(I)alamin adenosyltransferase: BTN_402; cob(I)alamin adenosyltransferase: cobO.
- Uroporphyrinogen I => Coproporphyrinogen I. Uroporphyrinogen I <=> Coproporphyrinogen I + 4 CO2 (R04972, EC 4.1.1.37). Catalysed by uroporphyrinogen decarboxylase: hemE.
- Protoporphyrin => Magnesium protoporphyrin. ATP + Protoporphyrin + Magnesium cation + H2O <=> ADP + Orthophosphate + Magnesium protoporphyrin + 2 H+ (R03877, EC 6.6.1.1). Catalysed by magnesium chelatase subunit I: BTN_2683.
- Fe2+ => Fe3+. Oxygen + 4 Fe2+ + 4 H+ <=> 4 Fe3+ + 2 H2O (R00078, EC 1.16.3.1). Catalysed by bacterioferritin: bfr (BTN_4424).
- Heme => Heme O. Heme + H2O + trans,trans-Farnesyl diphosphate <=> Heme O + Diphosphate (R07411, EC 2.5.1.141). Catalysed by heme o synthase: cyoE (BTN_1447).
- Heme O => Heme A. Heme O + H2O + 2 Acceptor <=> Heme A + 2 Reduced acceptor (R07412, EC 1.17.99.9). Catalysed by heme a synthase: BTN_1446.
- Heme => Biliverdin-IX-delta + Fe2+. Heme + 3 Reduced acceptor + 3 Oxygen <=> Biliverdin-IX-delta + CO + Fe2+ + 3 Acceptor + 3 H2O (R11816, EC 1.14.99.58). Catalysed by heme oxygenase (biliverdin-IX-beta and delta-forming): BTN_848.
- Heme => Biliverdin-IX-beta + Fe2+. Heme + 3 Reduced acceptor + 3 Oxygen <=> Biliverdin-IX-beta + CO + Fe2+ + 3 Acceptor + 3 H2O (R11817, EC 1.14.99.58). Catalysed by heme oxygenase (biliverdin-IX-beta and delta-forming): BTN_848.
- Cob(I)alamin => Cobamide coenzyme. ATP + Cob(I)alamin <=> Triphosphate + Cobamide coenzyme (R01492, EC 2.5.1.17). Catalysed by cob(I)alamin adenosyltransferase: BTN_402; cob(I)alamin adenosyltransferase: cobO.
- Cobinamide => Adenosyl cobinamide. ATP + Cobinamide <=> Triphosphate + Adenosyl cobinamide (R07268, EC 2.5.1.17). Catalysed by cob(I)alamin adenosyltransferase: BTN_402; cob(I)alamin adenosyltransferase: cobO.

[Modules complete in this genome]
- Heme biosynthesis, plants and bacteria, glutamate => heme (M00121)
- Cobalamin biosynthesis, cobyrinate a,c-diamide => cobalamin (M00122)
